Pathway: Folate transport and metabolism - Legionella longbeachae
KEGG pathway llo04981
Organism: Legionella longbeachae (Prokaryotes > Bacteria > other Gammaproteobacteria > Legionella)
Derived from the reference map by orthology, which does not show that the pathway is active here.
Class: Organismal Systems > Digestive system

Genes:
* fthC (LLO_2733): 5-formyltetrahydrofolate cyclo-ligase [K01934; EC 6.3.3.2]
* folA (LLO_0470): dihydrofolate reductase FolA [K00287; EC 1.5.1.3]
* glyA (LLO_0824): putative serine hydroxymethyltransferase [K00600; EC 2.1.2.1]
* LLO_1614: putative serine hydroxymethyltransferase [K00600; EC 2.1.2.1]
* thyA (LLO_0184): Thymidylate synthase [K00560; EC 2.1.1.45]
